Organism: Chara braunii
Source: MapMan bin assignment (PLAZA 5.0)

Genes assigned to this bin (1):
- CBR_g23500

MapMan bin: Nutrient uptake > phosphorus assimilation > phosphate uptake > phosphate transporter (PHO1)
Identifier: 25.3.2.2
Parent bin: Nutrient uptake > phosphorus assimilation > phosphate uptake
